L-serine biosynthesis in Sphingomonas trueperi

Class: Amino-acid biosynthesis. Proteins placed by automatic annotation (unreviewed entries).

Sub-pathway: L-serine from 3-phospho-D-glycerate
Step 1 of 3: phosphoglycerate dehydrogenase (EC 1.1.1.95); 2-oxoglutarate reductase (EC 1.1.1.399). Genes: GGR89_000324 (A0A7X6BBX4)
  (2R)-3-phosphoglycerate + NAD(+) = 3-phosphooxypyruvate + NADH + H(+) [RHEA:12641]
  (R)-2-hydroxyglutarate + NAD(+) = 2-oxoglutarate + NADH + H(+) [RHEA:49612]
Step 2 of 3: phosphoserine transaminase (EC 2.6.1.52). Genes: GGR89_000325 (A0A7X6BB22)
  O-phospho-L-serine + 2-oxoglutarate = 3-phosphooxypyruvate + L-glutamate [RHEA:14329]
Step 3 of 3: phosphoserine phosphatase (EC 3.1.3.3). Genes: GGR89_001281 (A0A7X6BC87)
  O-phospho-L-serine + H2O = L-serine + phosphate [RHEA:21208]
  O-phospho-D-serine + H2O = D-serine + phosphate [RHEA:24873]
